RNA biosynthesis > transcriptional regulation > B3  transcription factor superfamily
Physcomitrium patens, MapMan bin assignment (MapMan store resource 542)

Identifier: 15.5.5
Parent bin: RNA biosynthesis > transcriptional regulation
Child terms with annotated genes: RNA biosynthesis > transcriptional regulation > B3  transcription factor superfamily > transcription factor (ARF) (15); RNA biosynthesis > transcriptional regulation > B3  transcription factor superfamily > transcription factor (REM) (11); RNA biosynthesis > transcriptional regulation > B3  transcription factor superfamily > transcription factor (RAV/NGATHA) (2); RNA biosynthesis > transcriptional regulation > B3  transcription factor superfamily > transcription factor (LAV-VAL) (2); RNA biosynthesis > transcriptional regulation > B3  transcription factor superfamily > transcription factor (LAV-ABI3) (11)

RNA biosynthesis > transcriptional regulation > B3  transcription factor superfamily > transcription factor (ARF) (15):
- pp3c1_14440v3.1
- pp3c13_4720v3.1
- pp3c6_26890v3.1
- pp3c26_11550v3.1
- pp3c4_12970v3.1
- pp3c2_25890v3.1
- pp3c16_6100v3.1
- pp3c14_16990v3.1
- pp3c4_13010v3.1
- pp3c1_14480v3.1
- pp3c1_40270v3.1
- pp3c17_19900v3.1
- pp3c6_21370v3.1
- pp3c5_9420v3.1
- pp3c27_60v3.1

RNA biosynthesis > transcriptional regulation > B3  transcription factor superfamily > transcription factor (REM) (11):
- pp3c14_19410v3.1
- pp3c14_21500v3.1
- pp3c17_16150v3.1
- pp3c17_16170v3.1
- pp3c19_19230v3.1
- pp3c1_15410v3.1
- pp3c21_16260v3.1
- pp3c22_2550v3.1
- pp3c22_9950v3.1
- pp3c2_5990v3.1
- pp3c7_12680v3.1

RNA biosynthesis > transcriptional regulation > B3  transcription factor superfamily > transcription factor (RAV/NGATHA) (2):
- pp3c1_16700v3.1
- pp3c2_23660v3.1

RNA biosynthesis > transcriptional regulation > B3  transcription factor superfamily > transcription factor (LAV-VAL) (2):
pp3c11_21940v3.1 pp3c7_7990v3.1

RNA biosynthesis > transcriptional regulation > B3  transcription factor superfamily > transcription factor (LAV-ABI3) (11):
pp3c17_16470v3.1, pp3c1_26530v3.1, pp3c4_7328v3.1, pp3c4_7320v3.1, pp3c18_16640v3.1, pp3c13_13320v3.1, pp3c21_7130v3.1, pp3c15_15020v3.1, pp3c9_20090v3.1, pp3c2_3370v3.1, pp3c1_26600v3.1
